A KEGG organism pathway
Organism: Pseudomyxococcus flavus (Prokaryotes > Bacteria > Myxococcota > Pseudomyxococcus)
Projected from a reference pathway through KEGG orthologs, so not all of it need apply to this organism.
Only part of this genome's gene assignments is listed here.

Reactions
  L-Alanine <=> D-Alanine (R00401, EC 5.1.1.1). Catalysed by alanine racemase: alr (VZL07_12635).
  D-Glutamate => UDP-N-acetylmuramoyl-L-alanyl-D-glutamate. ATP + UDP-N-acetylmuramoyl-L-alanine + D-Glutamate <=> ADP + Orthophosphate + UDP-N-acetylmuramoyl-L-alanyl-D-glutamate (R02783, EC 6.3.2.9). Catalysed by UDP-N-acetylmuramoylalanine--D-glutamate ligase: murD (VZL07_04425).
  L-Glutamate <=> D-Glutamate (R00260, EC 5.1.1.3). Catalysed by glutamate racemase: murI (VZL07_05145).
  LL-2,6-Diaminoheptanedioate <=> meso-2,6-Diaminoheptanedioate (R02735, EC 5.1.1.7). Catalysed by diaminopimelate epimerase: dapF (VZL07_01880).
  D-Lysine <=> (2R,5S)-2,5-Diaminohexanoate (R02852, EC 5.4.3.3). Catalysed by beta-lysine 5,6-aminomutase alpha subunit: VZL07_37485.

This pathway is D-Amino acid metabolism - Pseudomyxococcus flavus.
KEGG pathway pfly00470
Class: Metabolism > Metabolism of other amino acids
